Methylglyoxal degradation in Microvirga mediterraneensis

Class: Secondary metabolite metabolism. Proteins placed by automatic annotation (unreviewed entries).

Sub-pathway: (R)-lactate from methylglyoxal
Step 2 of 2: hydroxyacylglutathione hydrolase (EC 3.1.2.6). Genes: gloB (H0S73_01715, A0A838BH62)
  an S-(2-hydroxyacyl)glutathione + H2O = a 2-hydroxy carboxylate + glutathione + H(+) [RHEA:21864]
